Organism: Kurthia sibirica. Proteins placed by automatic annotation (unreviewed entries).

Sub-pathway: CTP from cytidine
Step 1 of 3: uridine/cytidine kinase (EC 2.7.1.48). Genes: udk (DEX24_11220, A0A2U3AJW0)
  cytidine + ATP = CMP + ADP + H(+) [RHEA:24674]
  uridine + ATP = UMP + ADP + H(+) [RHEA:16825]

Pathway: CTP biosynthesis via salvage pathway (pyrimidine metabolism) in Kurthia sibirica.
